Formaldehyde degradation in Acidisphaera rubrifaciens HS-AP3

Class: One-carbon metabolism. Proteins placed by automatic annotation (unreviewed entries).

Sub-pathway: formate from formaldehyde (H(4)MPT route)
Step 3 of 5: methenyltetrahydromethanopterin cyclohydrolase (EC 3.5.4.27). Genes: mch (Asru_0153_04, A0A0D6P6A0)
  5,10-methenyl-5,6,7,8-tetrahydromethanopterin + H2O = N(5)-formyl-5,6,7,8-tetrahydromethanopterin + H(+) [RHEA:19053]
Step 4 of 5: formylmethanofuran--tetrahydromethanopterin N-formyltransferase (EC 2.3.1.101). Genes: ffsA (Asru_0585_02, A0A0D6P8D5)
  N-formylmethanofuran + 5,6,7,8-tetrahydromethanopterin + H(+) = N(5)-formyl-5,6,7,8-tetrahydromethanopterin + methanofuran [RHEA:18061]
